L-isoleucine biosynthesis in Fluviibacter phosphoraccumulans

Class: Amino-acid biosynthesis. Proteins placed by automatic annotation (unreviewed entries).

Sub-pathway: 2-oxobutanoate from L-threonine
Step 1 of 1: threonine ammonia-lyase (EC 4.3.1.19). Genes: ilvA (ICHIAU1_05520, A0A679IDA9)
  L-threonine = 2-oxobutanoate + NH4(+) [RHEA:22108]

Sub-pathway: L-isoleucine from 2-oxobutanoate
Step 1 of 4: acetolactate synthase (EC 2.2.1.6). Genes: ilvH (ICHIAU1_01150, A0A679HWX1), ilvI (ICHIAU1_01160, A0A679IC54)
  2 pyruvate + H(+) = (2S)-2-acetolactate + CO2 [RHEA:25249]
Step 2 of 4: ketol-acid reductoisomerase (NADP(+)) (EC 1.1.1.86); ketol-acid reductoisomerase [NAD(P)(+)] (EC 1.1.1.383). Genes: ilvC (ICHIAU1_01140, A0A679I662)
  (2R)-2,3-dihydroxy-3-methylbutanoate + NADP(+) = (2S)-2-acetolactate + NADPH + H(+) [RHEA:22068]
  (2R,3R)-2,3-dihydroxy-3-methylpentanoate + NADP(+) = (S)-2-ethyl-2-hydroxy-3-oxobutanoate + NADPH + H(+) [RHEA:13493]
Step 3 of 4: dihydroxy-acid dehydratase (EC 4.2.1.9). Genes: ilvD1 (ICHIAU1_04630, A0A679HZQ5)
  (2R)-2,3-dihydroxy-3-methylbutanoate = 3-methyl-2-oxobutanoate + H2O [RHEA:24809]
  (2R,3R)-2,3-dihydroxy-3-methylpentanoate = (S)-3-methyl-2-oxopentanoate + H2O [RHEA:27694]
Step 4 of 4: branched-chain-amino-acid transaminase (EC 2.6.1.42). Genes: ilvE (ICHIAU1_00910, A0A679IC24)
  L-valine + 2-oxoglutarate = 3-methyl-2-oxobutanoate + L-glutamate [RHEA:24813]
  L-leucine + 2-oxoglutarate = 4-methyl-2-oxopentanoate + L-glutamate [RHEA:18321]
  L-isoleucine + 2-oxoglutarate = (S)-3-methyl-2-oxopentanoate + L-glutamate [RHEA:24801]
